A KEGG organism pathway
Organism: Battus philenor (pipe-vine swallowtail) (Eukaryotes > Animals > Insects > Lepidoptera)
Projected from a reference pathway through KEGG orthologs, so not all of it need apply to this organism.

Reaction sequence 1:
Step 1: Acetyl-[acyl-carrier protein] + Malonyl-[acyl-carrier protein] => Acetoacetyl-[acp]. Acetyl-[acyl-carrier protein] + Malonyl-[acyl-carrier protein] <=> Acetoacetyl-[acp] + CO2 + Acyl-carrier protein (R04355, EC 2.3.1.179, 2.3.1.85). Catalysed by fatty acid synthase, animal type: FASN1 (137919127), 137921729, 137924059, 137924307, 137924408, 137924411, 137930744; 3-oxoacyl-[acyl-carrier-protein] synthase II: 137930418.
Step 2: Acetoacetyl-[acp] <=> (3R)-3-Hydroxybutanoyl-[acyl-carrier protein]. (3R)-3-Hydroxybutanoyl-[acyl-carrier protein] + NADP+ <=> Acetoacetyl-[acp] + NADPH + H+ (R04533, EC 2.3.1.85). Catalysed by fatty acid synthase, animal type: FASN1, 137921729, 137924059, 137924307, 137924408, 137924411, 137930744.
Step 3: (3R)-3-Hydroxybutanoyl-[acyl-carrier protein] <=> But-2-enoyl-[acyl-carrier protein]. (3R)-3-Hydroxybutanoyl-[acyl-carrier protein] <=> But-2-enoyl-[acyl-carrier protein] + H2O (R04428, EC 2.3.1.85). Catalysed by fatty acid synthase, animal type: FASN1, 137921729, 137924059, 137924307, 137924408, 137924411, 137930744.
Step 4: But-2-enoyl-[acyl-carrier protein] <=> Butyryl-[acp]. Butyryl-[acp] + NADP+ <=> But-2-enoyl-[acyl-carrier protein] + NADPH + H+ (R04430, EC 2.3.1.85, 1.3.1.-). Catalysed by fatty acid synthase, animal type: FASN1, 137921729, 137924059, 137924307, 137924408, 137924411, 137930744; mitochondrial enoyl-[acyl-carrier protein] reductase / trans-2-enoyl-CoA reductase: 137918713.
Step 5: Butyryl-[acp] + Malonyl-[acyl-carrier protein] => 3-Oxohexanoyl-[acp]. Butyryl-[acp] + Malonyl-[acyl-carrier protein] <=> 3-Oxohexanoyl-[acp] + CO2 + Acyl-carrier protein (R04952, EC 2.3.1.179, 2.3.1.85). Catalysed by fatty acid synthase, animal type: FASN1, 137921729, 137924059, 137924307, 137924408, 137924411, 137930744; 3-oxoacyl-[acyl-carrier-protein] synthase II: 137930418.
Step 6: 3-Oxohexanoyl-[acp] <=> (3R)-3-Hydroxyhexanoyl-[acyl-carrier protein]. (3R)-3-Hydroxyhexanoyl-[acyl-carrier protein] + NADP+ <=> 3-Oxohexanoyl-[acp] + NADPH + H+ (R04953, EC 2.3.1.85). Catalysed by fatty acid synthase, animal type: FASN1, 137921729, 137924059, 137924307, 137924408, 137924411, 137930744.
Step 7: (3R)-3-Hydroxyhexanoyl-[acyl-carrier protein] <=> trans-Hex-2-enoyl-[acp]. (3R)-3-Hydroxyhexanoyl-[acyl-carrier protein] <=> trans-Hex-2-enoyl-[acp] + H2O (R04954, EC 2.3.1.85). Catalysed by fatty acid synthase, animal type: FASN1, 137921729, 137924059, 137924307, 137924408, 137924411, 137930744.
Step 8: trans-Hex-2-enoyl-[acp] <=> Hexanoyl-[acp]. Hexanoyl-[acp] + NADP+ <=> trans-Hex-2-enoyl-[acp] + NADPH + H+ (R04956, EC 2.3.1.85, 1.3.1.-). Catalysed by fatty acid synthase, animal type: FASN1, 137921729, 137924059, 137924307, 137924408, 137924411, 137930744; mitochondrial enoyl-[acyl-carrier protein] reductase / trans-2-enoyl-CoA reductase: 137918713.
Step 9: Hexanoyl-[acp] + Malonyl-[acyl-carrier protein] => 3-Oxooctanoyl-[acp]. Hexanoyl-[acp] + Malonyl-[acyl-carrier protein] <=> 3-Oxooctanoyl-[acp] + CO2 + Acyl-carrier protein (R04957, EC 2.3.1.179, 2.3.1.85). Catalysed by fatty acid synthase, animal type: FASN1, 137921729, 137924059, 137924307, 137924408, 137924411, 137930744; 3-oxoacyl-[acyl-carrier-protein] synthase II: 137930418.
Step 10: 3-Oxooctanoyl-[acp] <=> (3R)-3-Hydroxyoctanoyl-[acyl-carrier protein]. (3R)-3-Hydroxyoctanoyl-[acyl-carrier protein] + NADP+ <=> 3-Oxooctanoyl-[acp] + NADPH + H+ (R04536, EC 2.3.1.85). Catalysed by fatty acid synthase, animal type: FASN1, 137921729, 137924059, 137924307, 137924408, 137924411, 137930744.
Step 11: (3R)-3-Hydroxyoctanoyl-[acyl-carrier protein] <=> trans-Oct-2-enoyl-[acp]. (3R)-3-Hydroxyoctanoyl-[acyl-carrier protein] <=> trans-Oct-2-enoyl-[acp] + H2O (R04537, EC 2.3.1.85). Catalysed by fatty acid synthase, animal type: FASN1, 137921729, 137924059, 137924307, 137924408, 137924411, 137930744.
Step 12: trans-Oct-2-enoyl-[acp] <=> Octanoyl-[acp]. Octanoyl-[acp] + NADP+ <=> trans-Oct-2-enoyl-[acp] + NADPH + H+ (R04959, EC 2.3.1.85, 1.3.1.-). Catalysed by fatty acid synthase, animal type: FASN1, 137921729, 137924059, 137924307, 137924408, 137924411, 137930744; mitochondrial enoyl-[acyl-carrier protein] reductase / trans-2-enoyl-CoA reductase: 137918713.
Step 13: Octanoyl-[acp] + Malonyl-[acyl-carrier protein] => 3-Oxodecanoyl-[acp]. Octanoyl-[acp] + Malonyl-[acyl-carrier protein] <=> 3-Oxodecanoyl-[acp] + CO2 + Acyl-carrier protein (R04960, EC 2.3.1.179, 2.3.1.85). Catalysed by fatty acid synthase, animal type: FASN1, 137921729, 137924059, 137924307, 137924408, 137924411, 137930744; 3-oxoacyl-[acyl-carrier-protein] synthase II: 137930418.
Step 14: 3-Oxodecanoyl-[acp] <=> (3R)-3-Hydroxydecanoyl-[acyl-carrier protein]. (3R)-3-Hydroxydecanoyl-[acyl-carrier protein] + NADP+ <=> 3-Oxodecanoyl-[acp] + NADPH (R04534, EC 2.3.1.85). Catalysed by fatty acid synthase, animal type: FASN1, 137921729, 137924059, 137924307, 137924408, 137924411, 137930744.
Step 15: (3R)-3-Hydroxydecanoyl-[acyl-carrier protein] <=> trans-Dec-2-enoyl-[acp]. (3R)-3-Hydroxydecanoyl-[acyl-carrier protein] <=> trans-Dec-2-enoyl-[acp] + H2O (R04535, EC 2.3.1.85). Catalysed by fatty acid synthase, animal type: FASN1, 137921729, 137924059, 137924307, 137924408, 137924411, 137930744.
Step 16: trans-Dec-2-enoyl-[acp] <=> Decanoyl-[acp]. Decanoyl-[acp] + NADP+ <=> trans-Dec-2-enoyl-[acp] + NADPH + H+ (R04962, EC 2.3.1.85, 1.3.1.-). Catalysed by fatty acid synthase, animal type: FASN1, 137921729, 137924059, 137924307, 137924408, 137924411, 137930744; mitochondrial enoyl-[acyl-carrier protein] reductase / trans-2-enoyl-CoA reductase: 137918713.
Step 17: Decanoyl-[acp] + Malonyl-[acyl-carrier protein] => 3-Oxododecanoyl-[acp]. Decanoyl-[acp] + Malonyl-[acyl-carrier protein] <=> 3-Oxododecanoyl-[acp] + CO2 + Acyl-carrier protein (R04963, EC 2.3.1.179, 2.3.1.85). Catalysed by fatty acid synthase, animal type: FASN1, 137921729, 137924059, 137924307, 137924408, 137924411, 137930744; 3-oxoacyl-[acyl-carrier-protein] synthase II: 137930418.
Step 18: 3-Oxododecanoyl-[acp] <=> (3R)-3-Hydroxydodecanoyl-[acyl-carrier protein]. (3R)-3-Hydroxydodecanoyl-[acyl-carrier protein] + NADP+ <=> 3-Oxododecanoyl-[acp] + NADPH + H+ (R04964, EC 2.3.1.85). Catalysed by fatty acid synthase, animal type: FASN1, 137921729, 137924059, 137924307, 137924408, 137924411, 137930744.
Step 19: (3R)-3-Hydroxydodecanoyl-[acyl-carrier protein] <=> trans-Dodec-2-enoyl-[acp]. (3R)-3-Hydroxydodecanoyl-[acyl-carrier protein] <=> trans-Dodec-2-enoyl-[acp] + H2O (R04965, EC 2.3.1.85). Catalysed by fatty acid synthase, animal type: FASN1, 137921729, 137924059, 137924307, 137924408, 137924411, 137930744.
Step 20: trans-Dodec-2-enoyl-[acp] <=> Dodecanoyl-[acyl-carrier protein]. Dodecanoyl-[acyl-carrier protein] + NADP+ <=> trans-Dodec-2-enoyl-[acp] + NADPH + H+ (R04725, EC 2.3.1.85, 1.3.1.-). Catalysed by fatty acid synthase, animal type: FASN1, 137921729, 137924059, 137924307, 137924408, 137924411, 137930744; mitochondrial enoyl-[acyl-carrier protein] reductase / trans-2-enoyl-CoA reductase: 137918713.
Step 21: Dodecanoyl-[acyl-carrier protein] + Malonyl-[acyl-carrier protein] => 3-Oxotetradecanoyl-[acp]. Dodecanoyl-[acyl-carrier protein] + Malonyl-[acyl-carrier protein] <=> 3-Oxotetradecanoyl-[acp] + CO2 + Acyl-carrier protein (R04726, EC 2.3.1.179, 2.3.1.85). Catalysed by fatty acid synthase, animal type: FASN1, 137921729, 137924059, 137924307, 137924408, 137924411, 137930744; 3-oxoacyl-[acyl-carrier-protein] synthase II: 137930418.
Step 22: 3-Oxotetradecanoyl-[acp] <=> (3R)-3-Hydroxytetradecanoyl-[acyl-carrier protein]. (3R)-3-Hydroxytetradecanoyl-[acyl-carrier protein] + NADP+ <=> 3-Oxotetradecanoyl-[acp] + NADPH + H+ (R04566, EC 2.3.1.85). Catalysed by fatty acid synthase, animal type: FASN1, 137921729, 137924059, 137924307, 137924408, 137924411, 137930744.
Step 23: (3R)-3-Hydroxytetradecanoyl-[acyl-carrier protein] <=> trans-Tetradec-2-enoyl-[acp]. (3R)-3-Hydroxytetradecanoyl-[acyl-carrier protein] <=> trans-Tetradec-2-enoyl-[acp] + H2O (R04568, EC 2.3.1.85). Catalysed by fatty acid synthase, animal type: FASN1, 137921729, 137924059, 137924307, 137924408, 137924411, 137930744.
Step 24: trans-Tetradec-2-enoyl-[acp] <=> Tetradecanoyl-[acp]. Tetradecanoyl-[acp] + NADP+ <=> trans-Tetradec-2-enoyl-[acp] + NADPH + H+ (R04967, EC 2.3.1.85, 1.3.1.-). Catalysed by fatty acid synthase, animal type: FASN1, 137921729, 137924059, 137924307, 137924408, 137924411, 137930744; mitochondrial enoyl-[acyl-carrier protein] reductase / trans-2-enoyl-CoA reductase: 137918713.
Step 25: Tetradecanoyl-[acp] + Malonyl-[acyl-carrier protein] => 3-Oxohexadecanoyl-[acp]. Tetradecanoyl-[acp] + Malonyl-[acyl-carrier protein] <=> 3-Oxohexadecanoyl-[acp] + CO2 + Acyl-carrier protein (R04968, EC 2.3.1.179, 2.3.1.85). Catalysed by fatty acid synthase, animal type: FASN1, 137921729, 137924059, 137924307, 137924408, 137924411, 137930744; 3-oxoacyl-[acyl-carrier-protein] synthase II: 137930418.
Step 26: 3-Oxohexadecanoyl-[acp] <=> (3R)-3-Hydroxypalmitoyl-[acyl-carrier protein]. (3R)-3-Hydroxypalmitoyl-[acyl-carrier protein] + NADP+ <=> 3-Oxohexadecanoyl-[acp] + NADPH + H+ (R04543, EC 2.3.1.85). Catalysed by fatty acid synthase, animal type: FASN1, 137921729, 137924059, 137924307, 137924408, 137924411, 137930744.
Step 27: (3R)-3-Hydroxypalmitoyl-[acyl-carrier protein] <=> trans-Hexadec-2-enoyl-[acp]. (3R)-3-Hydroxypalmitoyl-[acyl-carrier protein] <=> trans-Hexadec-2-enoyl-[acp] + H2O (R04544, EC 2.3.1.85). Catalysed by fatty acid synthase, animal type: FASN1, 137921729, 137924059, 137924307, 137924408, 137924411, 137930744.
Step 28: trans-Hexadec-2-enoyl-[acp] <=> Hexadecanoyl-[acp]. Hexadecanoyl-[acp] + NADP+ <=> trans-Hexadec-2-enoyl-[acp] + NADPH + H+ (R04970, EC 2.3.1.85, 1.3.1.-). Catalysed by fatty acid synthase, animal type: FASN1, 137921729, 137924059, 137924307, 137924408, 137924411, 137930744; mitochondrial enoyl-[acyl-carrier protein] reductase / trans-2-enoyl-CoA reductase: 137918713.

Reaction sequence 2:
Step 1: Acetyl-CoA <=> Malonyl-CoA. ATP + Acetyl-CoA + HCO3- <=> ADP + Orthophosphate + Malonyl-CoA (R00742, EC 6.4.1.2). Catalysed by acetyl-CoA carboxylase / biotin carboxylase 1: ACC (137922903).
Step 2: Malonyl-CoA => Malonyl-[acyl-carrier protein]. Malonyl-CoA + Acyl-carrier protein <=> CoA + Malonyl-[acyl-carrier protein] (R01626, EC 2.3.1.39, 2.3.1.85). Catalysed by [acyl-carrier-protein] S-malonyltransferase: beg (137926614); fatty acid synthase, animal type: FASN1, 137921729, 137924059, 137924307, 137924408, 137924411, 137930744.
Step 3: From the substrate of step 1: Acetyl-CoA => Acetyl-[acyl-carrier protein]. Acetyl-CoA + Acyl-carrier protein <=> CoA + Acetyl-[acyl-carrier protein] (R01624, EC 2.3.1.85). Catalysed by fatty acid synthase, animal type: FASN1, 137921729, 137924059, 137924307, 137924408, 137924411, 137930744.
Step 4: Acetyl-[acyl-carrier protein] + Malonyl-[acyl-carrier protein] => Acetoacetyl-[acp]. Reaction R04355 (FASN1, 137921729, 137924059, 137924307, 137924408, 137924411, 137930744, 137930418), as in step 1 of reaction sequence 1.

Further reactions:
  Hexadecanoic acid => Palmitoyl-CoA. ATP + Hexadecanoic acid + CoA <=> AMP + Palmitoyl-CoA + Diphosphate (R01280, EC 6.2.1.3). Catalysed by long-chain-fatty-acid---CoA ligase: 137918670, Acsl (137922047); long-chain-fatty-acid---CoA ligase: bgm (137927096).
  Acyl-[acyl-carrier protein] + Malonyl-[acyl-carrier protein] => 3-Oxoacyl-[acyl-carrier protein]. Acyl-[acyl-carrier protein] + Malonyl-[acyl-carrier protein] <=> 3-Oxoacyl-[acyl-carrier protein] + CO2 + Acyl-carrier protein (R02768, EC 2.3.1.179). Catalysed by 3-oxoacyl-[acyl-carrier-protein] synthase II: 137930418.
  trans-2,3-Dehydroacyl-[acyl-carrier protein] <=> Acyl-[acyl-carrier protein]. Acyl-[acyl-carrier protein] + NADP+ <=> trans-2,3-Dehydroacyl-[acyl-carrier protein] + NADPH + H+ (R01404, EC 1.3.1.-). Catalysed by fatty acid synthase, animal type: FASN1, 137921729, 137924059, 137924307, 137924408, 137924411, 137930744; mitochondrial enoyl-[acyl-carrier protein] reductase / trans-2-enoyl-CoA reductase: 137918713.
  Hexadecanoyl-[acp] + Malonyl-[acyl-carrier protein] => 3-Oxostearoyl-[acp]. Hexadecanoyl-[acp] + Malonyl-[acyl-carrier protein] <=> 3-Oxostearoyl-[acp] + Acyl-carrier protein + CO2 (R07762, EC 2.3.1.179). Catalysed by 3-oxoacyl-[acyl-carrier-protein] synthase II: 137930418.
  Tetradecanoyl-[acp] => Tetradecanoic acid. Tetradecanoyl-[acp] + H2O <=> Acyl-carrier protein + Tetradecanoic acid (R08159, EC 3.1.2.14). Catalysed by fatty acid synthase, animal type: FASN1, 137921729, 137924059, 137924307, 137924408, 137924411, 137930744.
  Hexadecanoyl-[acp] => Hexadecanoic acid. Hexadecanoyl-[acp] + H2O <=> Acyl-carrier protein + Hexadecanoic acid (R01706, EC 2.3.1.85). Catalysed by fatty acid synthase, animal type: FASN1, 137921729, 137924059, 137924307, 137924408, 137924411, 137930744.
  Malonyl-CoA + Acetyl-CoA => Long-chain fatty acid. Acetyl-CoA + n Malonyl-CoA + 2n NADPH + 2n H+ <=> Long-chain fatty acid + n CO2 + 2n NADP+ + (n+1) CoA + n H2O (R05188, EC 2.3.1.85). Catalysed by fatty acid synthase, animal type: FASN1, 137921729, 137924059, 137924307, 137924408, 137924411, 137930744.
  Long-chain fatty acid => Long-chain acyl-CoA. ATP + Long-chain fatty acid + CoA <=> AMP + Diphosphate + Long-chain acyl-CoA (R00390, EC 6.2.1.3). Catalysed by long-chain-fatty-acid---CoA ligase: 137918670, Acsl; long-chain-fatty-acid---CoA ligase: bgm.
  Malonate => Malonyl-CoA. ATP + Malonate + CoA <=> AMP + Diphosphate + Malonyl-CoA (R12300, EC 6.2.1.76, 6.2.1.-). Catalysed by malonyl-CoA/methylmalonyl-CoA synthetase: Acsf3 (137925461).

Other genes on the map:
  ND-ACP (137933313): (RefSeq) acyl carrier protein, mitochondrial isoform X1 [K03955]
  137929637: (3R)-3-hydroxyacyl-CoA dehydrogenase [K13370; EC 1.1.1.62, 1.1.1.239]

Name of this pathway: Fatty acid biosynthesis - Battus philenor (pipe-vine swallowtail)
KEGG pathway bphi00061
Class: Metabolism > Lipid metabolism

Modules complete in this genome:
  beta-Oxidation, acyl-CoA synthesis (M00086)
  Fatty acid biosynthesis, initiation (M00082)
  Fatty acid biosynthesis, elongation (M00083)
